Organism: Thioclava indica. Proteins placed by automatic annotation (unreviewed entries).

Sub-pathway: pyridoxal 5'-phosphate from pyridoxine 5'-phosphate
Step 1 of 1: pyridoxal 5'-phosphate synthase (EC 1.4.3.5). Genes: pdxH (DT23_01465, A0A074KJG6)
  pyridoxine 5'-phosphate + O2 = pyridoxal 5'-phosphate + H2O2 [RHEA:15149]
  pyridoxamine 5'-phosphate + O2 + H2O = pyridoxal 5'-phosphate + H2O2 + NH4(+) [RHEA:15817]

Pathway: pyridoxal 5'-phosphate salvage (cofactor metabolism) in Thioclava indica.
